Bostr.15774s0346 targets
Boechera stricta, PlantRegMap

Method: promoter scan with the factor's binding motif, no further support

Genes with the motif in their promoter (335):
Bostr.0124s0024, Bostr.0124s0131, Bostr.0124s0157, Bostr.0556s0065, Bostr.0556s0153, Bostr.0556s0154, Bostr.0556s0592, Bostr.0568s0001, Bostr.0568s0008, Bostr.0568s0095, Bostr.0568s0097, Bostr.0568s0131, Bostr.0568s0132, Bostr.0568s0133, Bostr.0568s0302, Bostr.0568s0349, Bostr.0568s0386, Bostr.0568s0387, Bostr.0568s0475, Bostr.0568s0572, Bostr.0597s0172, Bostr.0597s0173, Bostr.0597s0209, Bostr.0697s0021, Bostr.0697s0064,
Bostr.10040s0028, Bostr.10040s0081, Bostr.10040s0298, Bostr.10040s0308, Bostr.10064s0022, Bostr.10064s0031, Bostr.10089s0019, Bostr.10089s0024, Bostr.10199s0011, Bostr.10199s0040, Bostr.10199s0073, Bostr.10273s0060, Bostr.10273s0146, Bostr.10273s0158, Bostr.10273s0343, Bostr.10273s0467, Bostr.1040s0032, Bostr.1040s0055, Bostr.11793s0084, Bostr.12302s0024, Bostr.12302s0054, Bostr.12659s0022, Bostr.12659s0059, Bostr.12659s0071, Bostr.12659s0082,
Bostr.12659s0093, Bostr.12659s0136, Bostr.12659s0152, Bostr.12659s0191, Bostr.12659s0293, Bostr.12659s0373, Bostr.12659s0394, Bostr.12659s0395, Bostr.12938s0001, Bostr.13083s0034, Bostr.13129s0057, Bostr.13129s0058, Bostr.13129s0132, Bostr.13129s0320, Bostr.13129s0329, Bostr.13129s0356, Bostr.13129s0499, Bostr.13158s0151, Bostr.13158s0268, Bostr.13158s0276, Bostr.13208s0049, Bostr.13208s0050, Bostr.13671s0265, Bostr.13671s0282, Bostr.13671s0415,
Bostr.13671s0453, Bostr.14547s0005, Bostr.14547s0006, Bostr.1460s0110, Bostr.1460s0163, Bostr.14770s0001, Bostr.15374s0010, Bostr.15412s0001, Bostr.15654s0033, Bostr.15654s0034, Bostr.15654s0035, Bostr.15697s0183, Bostr.15697s0184, Bostr.15697s0243, Bostr.15697s0266, Bostr.15697s0330, Bostr.15774s0126, Bostr.16335s0025, Bostr.16620s0001, Bostr.17584s0021, Bostr.17584s0022, Bostr.17584s0023, Bostr.1774s0007, Bostr.1774s0010, Bostr.18351s0308,
Bostr.18473s0295, Bostr.18473s0304, Bostr.19424s0107, Bostr.19424s0128, Bostr.19424s0158, Bostr.19424s0241, Bostr.19424s0254, Bostr.19424s0308, Bostr.19424s0403, Bostr.19424s0578, Bostr.19424s0650, Bostr.19424s1092, Bostr.19424s1121, Bostr.20055s0001, Bostr.20055s0016, Bostr.20055s0030, Bostr.20129s0036, Bostr.20129s0037, Bostr.20129s0226, Bostr.20129s0337, Bostr.20129s0360, Bostr.20129s0415, Bostr.20129s0441, Bostr.20129s0527, Bostr.20129s0528,
Bostr.2021s0034, Bostr.2021s0057, Bostr.2021s0066, Bostr.2021s0088, Bostr.2021s0123, Bostr.20505s0033, Bostr.20505s0174, Bostr.2128s0008, Bostr.2128s0145, Bostr.22157s0037, Bostr.22157s0064, Bostr.22157s0065, Bostr.22157s0096, Bostr.22157s0124, Bostr.22157s0139, Bostr.22252s0144, Bostr.22252s0171, Bostr.22252s0200, Bostr.22252s0281, Bostr.22252s0282, Bostr.22252s0358, Bostr.23515s0001, Bostr.23794s0022, Bostr.23794s0197, Bostr.23794s0282,
Bostr.23794s0548, Bostr.23794s0701, Bostr.23794s0772, Bostr.23794s0845, Bostr.23794s0854, Bostr.23838s0001, Bostr.23997s0010, Bostr.24399s0034, Bostr.24399s0040, Bostr.24513s0030, Bostr.24513s0066, Bostr.24513s0149, Bostr.25219s0075, Bostr.25219s0118, Bostr.25219s0143, Bostr.25219s0235, Bostr.25219s0238, Bostr.25219s0239, Bostr.25219s0281, Bostr.25219s0303, Bostr.25219s0355, Bostr.25219s0460, Bostr.25463s0085, Bostr.25463s0111, Bostr.25463s0133,
Bostr.25463s0270, Bostr.25463s0271, Bostr.25463s0392, Bostr.25542s0026, Bostr.25542s0163, Bostr.2570s0111, Bostr.2570s0122, Bostr.25993s0284, Bostr.25993s0404, Bostr.25993s0601, Bostr.26326s0049, Bostr.26326s0110, Bostr.26326s0112, Bostr.26326s0152, Bostr.26326s0156, Bostr.26326s0158, Bostr.26527s0310, Bostr.26527s0397, Bostr.26527s0426, Bostr.26527s0430, Bostr.26527s0467, Bostr.26675s0065, Bostr.26675s0103, Bostr.26675s0236, Bostr.26675s0314,
Bostr.26833s0051, Bostr.26833s0052, Bostr.26833s0053, Bostr.26833s0054, Bostr.26833s0128, Bostr.26833s0241, Bostr.26833s0416, Bostr.26833s0471, Bostr.26833s0533, Bostr.26833s0558, Bostr.26833s0732, Bostr.26833s0816, Bostr.26833s0859, Bostr.26833s0903, Bostr.26959s0042, Bostr.26959s0120, Bostr.26959s0173, Bostr.26959s0181, Bostr.26959s0238, Bostr.26959s0328, Bostr.26959s0370, Bostr.26959s0381, Bostr.27895s0112, Bostr.27895s0130, Bostr.27991s0024,
Bostr.27991s0028, Bostr.27991s0091, Bostr.27991s0142, Bostr.28243s0060, Bostr.28625s0109, Bostr.28625s0133, Bostr.28625s0218, Bostr.2902s0041, Bostr.2902s0091, Bostr.2902s0194, Bostr.2902s0236, Bostr.29044s0090, Bostr.29044s0109, Bostr.29044s0113, Bostr.29223s0163, Bostr.29223s0164, Bostr.29344s0009, Bostr.29344s0012, Bostr.29505s0013, Bostr.29514s0012, Bostr.29514s0026, Bostr.29514s0063, Bostr.29827s0049, Bostr.29827s0094, Bostr.29827s0119,
Bostr.2983s0058, Bostr.30057s0093, Bostr.30275s0137, Bostr.30275s0301, Bostr.30275s0460, Bostr.30275s0461, Bostr.3148s0080, Bostr.3148s0176, Bostr.3148s0225, Bostr.3148s0245, Bostr.3148s0246, Bostr.3148s0251, Bostr.3279s0026, Bostr.3279s0037, Bostr.3288s0031, Bostr.3288s0124, Bostr.3359s0011, Bostr.3359s0048, Bostr.3359s0112, Bostr.3359s0131, Bostr.3640s0144, Bostr.3877s0060, Bostr.4824s0014, Bostr.4824s0035, Bostr.4824s0059,
Bostr.5252s0001, Bostr.5325s0008, Bostr.5325s0145, Bostr.5763s0054, Bostr.6251s0004, Bostr.6251s0016, Bostr.6251s0100, Bostr.6251s0167, Bostr.6251s0168, Bostr.6773s0006, Bostr.6773s0007, Bostr.6864s0004, Bostr.6864s0008, Bostr.6864s0073, Bostr.6864s0080, Bostr.6864s0087, Bostr.6864s0127, Bostr.6864s0201, Bostr.6864s0244, Bostr.7128s0153, Bostr.7128s0231, Bostr.7128s0337, Bostr.7128s0365, Bostr.7128s0398, Bostr.7128s0435,
Bostr.7128s0576, Bostr.7128s0612, Bostr.7128s0689, Bostr.7182s0001, Bostr.7200s0188, Bostr.7867s0029, Bostr.7867s0103, Bostr.7867s0104, Bostr.7867s0307, Bostr.7867s0505, Bostr.7867s0511, Bostr.7867s0574, Bostr.7867s0576, Bostr.7867s0581, Bostr.7867s0680, Bostr.7867s0808, Bostr.7867s0817, Bostr.7867s0966, Bostr.7867s1012, Bostr.7867s1028, Bostr.7867s1048, Bostr.7867s1072, Bostr.7867s1122, Bostr.7867s1123, Bostr.7867s1326,
Bostr.7867s1390, Bostr.7867s1392, Bostr.7867s1523, Bostr.7903s0065, Bostr.7903s0081, Bostr.8111s0009, Bostr.8169s0052, Bostr.9017s0011, Bostr.9638s0111, Bostr.9928s0006
